AMP biosynthesis via de novo pathway in Orenia metallireducens

Class: Purine metabolism. Proteins placed by automatic annotation (unreviewed entries).

Sub-pathway: AMP from IMP
Step 1 of 2: adenylosuccinate synthase (EC 6.3.4.4). Genes: purA (U472_00915, A0A1C0ACW8), purA (SAMN06265827_104148, A0A285G4X7)
  IMP + L-aspartate + GTP = N(6)-(1,2-dicarboxyethyl)-AMP + GDP + phosphate + 2 H(+) [RHEA:15753]
Step 2 of 2: adenylosuccinate lyase (EC 4.3.2.2). Genes: SAMN06265827_104137 (A0A285G1X2)
  N(6)-(1,2-dicarboxyethyl)-AMP = fumarate + AMP [RHEA:16853]
  (2S)-2-[5-amino-1-(5-phospho-beta-D-ribosyl)imidazole-4-carboxamido]succinate = 5-amino-1-(5-phospho-beta-D-ribosyl)imidazole-4-carboxamide + fumarate [RHEA:23920]
Step 2 of 2: adenylosuccinate lyase (EC 4.3.2.2). Genes: U472_00910 (A0A1C0ACV6), U472_00970 (A0A1C0ACX8), SAMN06265827_104149 (A0A285G1P5)
  (2S)-2-[5-amino-1-(5-phospho-beta-D-ribosyl)imidazole-4-carboxamido]succinate = 5-amino-1-(5-phospho-beta-D-ribosyl)imidazole-4-carboxamide + fumarate [RHEA:23920]
  N(6)-(1,2-dicarboxyethyl)-AMP = fumarate + AMP [RHEA:16853]
